# Starch and sucrose metabolism - Shouchella clausii
KEGG pathway bcl00500
Organism: Shouchella clausii (Prokaryotes > Bacteria > Bacilli > Shouchella)
Derived from the reference map by orthology, which does not show that the pathway is active here.
Class: Metabolism > Carbohydrate metabolism

Reactions
* D-Glucose 1-phosphate => UDP-glucose. UTP + D-Glucose 1-phosphate <=> Diphosphate + UDP-glucose (R00289, EC 2.7.7.9). Catalysed by UTP--glucose-1-phosphate uridylyltransferase: ABC3098, gtaB (ABC3698).
* D-Glucose 1-phosphate <=> D-Glucose 6-phosphate (R08639, EC 5.4.2.2). Catalysed by phosphoglucomutase: ABC1499.
* D-Glucose => D-Glucose 6-phosphate. ATP + D-Glucose <=> ADP + D-Glucose 6-phosphate (R00299, EC 2.7.1.2). Catalysed by glucokinase: glcK (ABC1731).
* D-Glucose 6-phosphate <=> D-Fructose 6-phosphate (R00771, EC 5.3.1.9). Catalysed by glucose-6-phosphate isomerase: pgi (ABC2906).
* alpha,alpha'-Trehalose 6-phosphate => D-Glucose + D-Glucose 6-phosphate. H2O + alpha,alpha'-Trehalose 6-phosphate <=> D-Glucose + D-Glucose 6-phosphate (R00837, EC 3.2.1.122, 3.2.1.93). Catalysed by trehalose-6-phosphate hydrolase: treA (ABC1264); maltose-6'-phosphate glucosidase: glvA (ABC3581).
* alpha,alpha-Trehalose => alpha,alpha'-Trehalose 6-phosphate. alpha,alpha-Trehalose + Protein N(pi)-phospho-L-histidine <=> alpha,alpha'-Trehalose 6-phosphate + Protein histidine (R02780, EC 2.7.1.201). Catalysed by sugar PTS system EIIA component: ABC1773; trehalose PTS system EIIBC or EIIBCA component: treP (ABC1263).
* Cellobiose => D-Glucose. Cellobiose + H2O <=> 2 D-Glucose (R00306, EC 3.2.1.21). Catalysed by beta-glucosidase: ABC1454.
* Cellobiose => 6-Phospho-beta-D-glucosyl-(1,4)-D-glucose. Protein N(pi)-phospho-L-histidine + Cellobiose <=> Protein histidine + 6-Phospho-beta-D-glucosyl-(1,4)-D-glucose (R11172, EC 2.7.1.205). Catalysed by cellobiose PTS system EIIA component: licA (ABC0483), ABC0641, ABC3665; cellobiose PTS system EIIB component: ABC0481, ABC0640, ABC3666; cellobiose PTS system EIIC component: ABC0482, ABC0642, ABC3667.
* 6-Phospho-beta-D-glucosyl-(1,4)-D-glucose => D-Glucose 6-phosphate + D-Glucose. 6-Phospho-beta-D-glucosyl-(1,4)-D-glucose + H2O <=> D-Glucose + D-Glucose 6-phosphate (R00839, EC 3.2.1.86). Catalysed by 6-phospho-beta-glucosidase: ABC0643, licH (ABC3669); 6-phospho-beta-glucosidase: ABC0315, ABC0484, bglH (ABC3792).
* Cellodextrin => Cellobiose + D-Glucose. Cellodextrin + (n-2) H2O <=> (n-2) D-Glucose + Cellobiose (R02887, EC 3.2.1.21). Catalysed by beta-glucosidase: ABC1454.
* Starch <=> Dextrin + Maltose (R02112, EC 3.2.1.1, 3.2.1.133). Catalysed by alpha-amylase: ABC1611; cyclomaltodextrinase / maltogenic alpha-amylase / neopullulanase: ABC4031.
* Maltose => D-Glucose. Maltose + H2O <=> 2 D-Glucose (R00028, EC 3.2.1.20). Catalysed by alpha-glucosidase: ABC0298.
* Maltose => Maltose 6'-phosphate. Protein N(pi)-phospho-L-histidine + Maltose <=> Protein histidine + Maltose 6'-phosphate (R04111, EC 2.7.1.208). Catalysed by alpha-glucoside PTS system EIICB component: malP (ABC3580); sugar PTS system EIIA component: ABC1773; maltose/glucose PTS system EIICB component: ABC0713, ABC2087.
* Maltose 6'-phosphate => D-Glucose + D-Glucose 6-phosphate. H2O + Maltose 6'-phosphate <=> D-Glucose + D-Glucose 6-phosphate (R00838, EC 3.2.1.122). Catalysed by maltose-6'-phosphate glucosidase: glvA.
* Cyclomaltodextrin => Maltodextrin. Cyclomaltodextrin + H2O <=> Maltodextrin (R03122, EC 3.2.1.54). Catalysed by cyclomaltodextrinase / maltogenic alpha-amylase / neopullulanase: ABC4031.
* Maltodextrin => Maltose. Maltodextrin + H2O <=> Maltose (R11262, EC 3.2.1.1, 3.2.1.133). Catalysed by alpha-amylase: ABC1611; cyclomaltodextrinase / maltogenic alpha-amylase / neopullulanase: ABC4031.
* Sucrose => D-Glucose + D-Fructose. Sucrose + H2O <=> D-Fructose + D-Glucose (R00801, EC 3.2.1.20, 3.2.1.26). Catalysed by alpha-glucosidase: ABC0298; beta-fructofuranosidase: sacA (ABC1455), ABC3115, ABC3765.
* D-Fructose => D-Fructose 6-phosphate. ATP + D-Fructose <=> ADP + D-Fructose 6-phosphate (R00760, EC 2.7.1.4). Catalysed by fructokinase: ABC3225.
* Sucrose => Sucrose 6-phosphate. Sucrose + Protein N(pi)-phospho-L-histidine <=> Sucrose 6-phosphate + Protein histidine (R00811, EC 2.7.1.211). Catalysed by sucrose PTS system EIIBCA or EIIBC component: ABC0312, ABC1453, ABC3764.
* Sucrose 6-phosphate => D-Fructose + D-Glucose 6-phosphate. Sucrose 6-phosphate + H2O <=> D-Fructose + D-Glucose 6-phosphate (R03921, EC 3.2.1.26). Catalysed by beta-fructofuranosidase: sacA, ABC3115, ABC3765.
* beta-D-Glucoside => D-Glucose. beta-D-Glucoside + H2O <=> D-Glucose + ROH (R03527, EC 3.2.1.21). Catalysed by beta-glucosidase: ABC1454.
